# Indole alkaloid biosynthesis - Cajanus cajan (pigeon pea)
KEGG pathway ccaj00901
Organism: Cajanus cajan (pigeon pea) (Eukaryotes > Plants > Eudicots > Pea family)
The steps and any description are KEGG's general ones. This genome's genes are matched to them by orthology.
Class: Metabolism > Biosynthesis of other secondary metabolites

## Reactions
Vindoline + Catharanthine <=> 3',4'-Anhydrovinblastine (R05858). Catalysed by peroxidase PRX1: 109793443, 109796284, 109797935, 109812529, 109812536.
L-Tryptophan => Tryptamine. L-Tryptophan <=> Tryptamine + CO2 (R00685, EC 4.1.1.105, 4.1.1.28). Catalysed by aromatic-L-amino-acid/L-tryptophan decarboxylase: 109788945, 109792523, AAS (109804590).
